Pathway: Phenylalanine, tyrosine and tryptophan biosynthesis - Caldilinea aerophila
KEGG pathway cap00400
Organism: Caldilinea aerophila (Prokaryotes > Bacteria > Chloroflexota > Caldilinea)
Derived from the reference map by orthology, which does not show that the pathway is active here.
Class: Metabolism > Amino acid metabolism

## Shikimate pathway, phosphoenolpyruvate + erythrose-4P => chorismate (module M00022, complete in this genome)
(1) Phosphoenolpyruvate + D-Erythrose 4-phosphate => 2-Dehydro-3-deoxy-D-arabino-heptonate 7-phosphate. Phosphoenolpyruvate + D-Erythrose 4-phosphate + H2O <=> 2-Dehydro-3-deoxy-D-arabino-heptonate 7-phosphate + Orthophosphate (R01826, EC 2.5.1.54). Catalysed by 3-deoxy-7-phosphoheptulonate synthase: aroF (CLDAP_21750), aroF (CLDAP_21760).
(2) 2-Dehydro-3-deoxy-D-arabino-heptonate 7-phosphate => 3-Dehydroquinate. 2-Dehydro-3-deoxy-D-arabino-heptonate 7-phosphate <=> 3-Dehydroquinate + Orthophosphate (R03083, EC 4.2.3.4). Catalysed by shikimate kinase / 3-dehydroquinate synthase: aroK_aroB (CLDAP_07310).
(3) 3-Dehydroquinate <=> 3-Dehydroshikimate. 3-Dehydroquinate <=> 3-Dehydroshikimate + H2O (R03084, EC 4.2.1.10). Catalysed by 3-dehydroquinate dehydratase II: aroQ (CLDAP_29490).
(4) 3-Dehydroshikimate <=> Shikimate. Shikimate + NADP+ <=> 3-Dehydroshikimate + NADPH + H+ (R02413, EC 1.1.1.25). Catalysed by shikimate dehydrogenase: aroE (CLDAP_13020).
(5) Shikimate => Shikimate 3-phosphate. ATP + Shikimate <=> ADP + Shikimate 3-phosphate (R02412, EC 2.7.1.71). Catalysed by shikimate kinase / 3-dehydroquinate synthase: aroK_aroB.
(6) Shikimate 3-phosphate <=> 5-O-(1-Carboxyvinyl)-3-phosphoshikimate. Phosphoenolpyruvate + Shikimate 3-phosphate <=> Orthophosphate + 5-O-(1-Carboxyvinyl)-3-phosphoshikimate (R03460, EC 2.5.1.19). Catalysed by 3-phosphoshikimate 1-carboxyvinyltransferase: aroA (CLDAP_13030).
(7) 5-O-(1-Carboxyvinyl)-3-phosphoshikimate => Chorismate. 5-O-(1-Carboxyvinyl)-3-phosphoshikimate <=> Chorismate + Orthophosphate (R01714, EC 4.2.3.5). Catalysed by chorismate synthase: aroC (CLDAP_07330).

## Tryptophan biosynthesis, chorismate => tryptophan (module M00023, complete in this genome)
(1) Chorismate => Anthranilate. Chorismate + Ammonia <=> Anthranilate + Pyruvate + H2O (R00985, EC 4.1.3.27). Catalysed by anthranilate synthase component I: trpE (CLDAP_30860); anthranilate synthase component II: trpG (CLDAP_30880). Alternatively: Chorismate + L-Glutamine <=> Anthranilate + Pyruvate + L-Glutamate (R00986, EC 4.1.3.27). Catalysed by anthranilate synthase component I: trpE; anthranilate synthase component II: trpG.
(2) Anthranilate <=> N-(5-Phospho-D-ribosyl)anthranilate. N-(5-Phospho-D-ribosyl)anthranilate + Diphosphate <=> Anthranilate + 5-Phospho-alpha-D-ribose 1-diphosphate (R01073, EC 2.4.2.18). Catalysed by anthranilate phosphoribosyltransferase: trpD (CLDAP_30910).
(3) N-(5-Phospho-D-ribosyl)anthranilate <=> 1-(2-Carboxyphenylamino)-1-deoxy-D-ribulose 5-phosphate (R03509, EC 5.3.1.24). Catalysed by phosphoribosylanthranilate isomerase: trpF (CLDAP_30950).
(4) 1-(2-Carboxyphenylamino)-1-deoxy-D-ribulose 5-phosphate <=> Indoleglycerol phosphate. 1-(2-Carboxyphenylamino)-1-deoxy-D-ribulose 5-phosphate <=> Indoleglycerol phosphate + CO2 + H2O (R03508, EC 4.1.1.48). Catalysed by indole-3-glycerol phosphate synthase: trpC (CLDAP_30920).
(5) Indoleglycerol phosphate <=> L-Tryptophan. L-Serine + Indoleglycerol phosphate <=> L-Tryptophan + D-Glyceraldehyde 3-phosphate + H2O (R02722, EC 4.2.1.20). Catalysed by tryptophan synthase alpha chain: trpA (CLDAP_27220); tryptophan synthase beta chain: trpB (CLDAP_27210); tryptophan synthase beta chain: trpB (CLDAP_39510).

## Phenylalanine biosynthesis, chorismate => phenylpyruvate => phenylalanine (module M00024, partly present)
(1) Chorismate <=> Prephenate (R01715, EC 5.4.99.5). Catalysed by chorismate mutase: CLDAP_21780.
(2) Prephenate => Phenylpyruvate. Prephenate <=> Phenylpyruvate + H2O + CO2 (R01373, EC 4.2.1.51). Catalysed by prephenate dehydratase: CLDAP_21770.
(3) Phenylpyruvate <=> L-Phenylalanine. L-Phenylalanine + 2-Oxoglutarate <=> Phenylpyruvate + L-Glutamate (R00694, EC 2.6.1.1, 2.6.1.9). Catalysed by aspartate aminotransferase: CLDAP_09290; aspartate aminotransferase: CLDAP_18850; histidinol-phosphate aminotransferase: hisC (CLDAP_22110), hisC (CLDAP_36640).

## Tyrosine biosynthesis, chorismate => HPP => tyrosine (module M00025, partly present)
(1) Chorismate <=> Prephenate. Reaction R01715 (CLDAP_21780), as in step 1 of module M00024.
(2) Prephenate <=> 3-(4-Hydroxyphenyl)pyruvate. Prephenate + NAD+ <=> 3-(4-Hydroxyphenyl)pyruvate + CO2 + NADH + H+ (R01728, EC 1.3.1.12). Catalysed by prephenate dehydrogenase: CLDAP_06110, CLDAP_21740.
(3) 3-(4-Hydroxyphenyl)pyruvate <=> L-Tyrosine. L-Tyrosine + 2-Oxoglutarate <=> 3-(4-Hydroxyphenyl)pyruvate + L-Glutamate (R00734, EC 2.6.1.1, 2.6.1.9). Catalysed by aspartate aminotransferase: CLDAP_09290; aspartate aminotransferase: CLDAP_18850; histidinol-phosphate aminotransferase: hisC.

## Further reactions
- L-Arogenate => L-Phenylalanine. L-Arogenate <=> L-Phenylalanine + H2O + CO2 (R00691, EC 4.2.1.51). Catalysed by prephenate dehydratase: CLDAP_21770.
- Indoleglycerol phosphate <=> Indole. Indoleglycerol phosphate <=> Indole + D-Glyceraldehyde 3-phosphate (R02340, EC 4.2.1.20). Catalysed by tryptophan synthase alpha chain: trpA; tryptophan synthase beta chain: trpB; tryptophan synthase beta chain: trpB.
- Indole => L-Tryptophan. L-Serine + Indole <=> L-Tryptophan + H2O (R00674, EC 4.2.1.20). Catalysed by tryptophan synthase alpha chain: trpA; tryptophan synthase beta chain: trpB; tryptophan synthase beta chain: trpB.

## Modules complete in this genome
- Shikimate pathway, phosphoenolpyruvate + erythrose-4P => chorismate (M00022)
- Tryptophan biosynthesis, chorismate => tryptophan (M00023)
